Pentose phosphate pathway in Catenulispora acidiphila DSM 44928

Genome GCF_000024025.1 (Actinomycetota); 7 of 8 orthologous groups present.

- Zwf, Glucose-6-phosphate dehydrogenase (COG0364; EC 1.1.1.49): CACI_RS11180 (WP_012786455.1, 540 aa), CACI_RS13185 (WP_012786852.1, 466 aa), CACI_RS42855 (WP_015797219.1, 499 aa)
- Pgl, 6-phosphogluconolactonase (COG0363; EC 3.1.1.31): CACI_RS09760 (WP_012786174.1, 260 aa), CACI_RS11170 (WP_012786453.1, 262 aa)
- Gnd, 6-phosphogluconate dehydrogenase (COG0362; EC 1.1.1.44): CACI_RS05655 (WP_012785361.1, 479 aa)
- Rpe, Ribulose-5-phosphate 3-epimerase (COG0036; EC 5.1.3.1): CACI_RS15430 (WP_041540265.1, 224 aa)
- RpiB, Ribose 5-phosphate isomerase B (COG0698; EC 5.3.1.6): CACI_RS28925 (WP_015794426.1, 144 aa), CACI_RS36135 (WP_015795859.1, 159 aa)
- TktA, Transketolase (COG0021; EC 2.2.1.1): CACI_RS11190 (WP_012786457.1, 708 aa), CACI_RS23905 (WP_015793422.1, 639 aa)
- TalB, Transaldolase (COG0176; EC 2.2.1.2): CACI_RS11185 (WP_012786456.1, 366 aa), CACI_RS16845 (WP_012787589.1, 371 aa)
Not found in this genome: RpiA (COG0120)
